One subsystem of phaeogem Schizocladia ischiensis, a genome-scale metabolic model of Schizocladia ischiensis: 3 reactions and 3 genes.

reaction | equation | compartment | EC | gene rule | PMID
(7E,9E,11Z,14Z)-(5S,6S)-5,6-Epoxyicosa-7,9,11,14-tetraenoate | leukotriene A4 + H2O => leukotriene B4 | cytosol | - | S_ischiensis_contig36_11069_1 | -
(7E,9E,11Z,14Z)-(5S,6S)-5,6-Epoxyicosa-7,9,11,14- | leukotriene A4 + glutathione => leukotriene C4 | cytosol | - | S_ischiensis_contig3_9617_1 | -
LTD4 dipeptidase | leukotriene D4 + H2O => glycine + leukotriene E4 | cytosol | - | S_ischiensis_contig46_13465_1 | -

Genes: S_ischiensis_contig36_11069_1, S_ischiensis_contig3_9617_1, S_ischiensis_contig46_13465_1

Subsystem: leukotriene biosynthesis